Staphylococcus haemolyticus 5

Carbohydrate-active enzymes of this genome, by CAZy family (locus or protein name [GenBank protein]).
Taxonomy ID: 1283
Lineage: cellular organisms; Bacteria; Bacillati; Bacillota; Bacilli; Caryophanales; Staphylococcaceae; Staphylococcus
Glycoside Hydrolases (GH) in 17 proteins; GlycosylTransferases (GT) in 18 proteins; Carbohydrate Esterases (CE) in 1 proteins; Carbohydrate-Binding Modules (CBM) in 5 proteins

GH1 (1): NUT44_08025 (LacG) [UUY84425.1]
GH13 (2): NUT44_12780 (TreC) [UUY83173.1]; NUT44_05130 [UUY84143.1]
GH25 (1): NUT44_12205 [UUY83070.1]
GH32 (1): NUT44_07280 [UUY82196.1]
GH73 (5): NUT44_10260 [UUY82734.1]; NUT44_01915 [UUY83542.1]; NUT44_06410 [UUY84381.1]; NUT44_02710 [UUY83687.1]; NUT44_08480 [UUY82407.1]
GH170 (2): NUT44_08520 [UUY82414.1]; NUT44_11060 [UUY82875.1]
GHnc (5): NUT44_10010 [UUY82690.1]; NUT44_07555 [UUY82239.1]; NUT44_09055 [UUY82517.1]; NUT44_03445 [UUY84401.1]; NUT44_13280 [WFG83409.1]
GT2 (5): NUT44_09750 [UUY82646.1]; NUT44_00855 [UUY83343.1]; NUT44_11325 [UUY82926.1]; NUT44_00885 [UUY83348.1]; NUT44_01185 [UUY83405.1]
GT4 (4): NUT44_08780 [UUY82465.1]; NUT44_04915 (BshA) [UUY84100.1]; NUT44_10370 (GtfA) [UUY82755.1]; NUT44_00880 [UUY83347.1]
GT8 (1): NUT44_10365 (GtfB) [UUY82754.1]
GT26 (1): NUT44_00835 [UUY83339.1]
GT28 (2): NUT44_04730 [UUY84064.1]; NUT44_02555 [UUY83660.1]
GT51 (3): NUT44_06910 (SgtB) [UUY82131.1]; NUT44_04875 [UUY84092.1]; NUT44_06175 [UUY84413.1]
GT119 (2): NUT44_07490 [UUY82229.1]; NUT44_03045 [UUY83749.1]
CE9 (1): NUT44_10670 (NagA) [UUY82808.1]
CBM50 (3): NUT44_05020 (EbpS) [UUY84121.1]; NUT44_01435 [UUY83452.1]; NUT44_13270 [WFG83446.1]
CBM50+CBM50 (1): NUT44_00990 [UUY83368.1]
CBM50+CBM50+CBM50 (1): NUT44_12725 [UUY83163.1]